Organism: Sus scrofa

Inferred computationally, by protein orthology, from the curated human pathway; names of forms and residue numbers follow that pathway's proteins.

Steps, following the curated links (steps without a link are placed after those that make their inputs):

Reaction 1: MET binds SHC1-2
SHC1-2 [cytosol] + HGF:p-Y1234,Y1235,Y1349,Y1356-MET dimer [plasma membrane] → HGF:p-4Y-MET dimer:SHC1-2 [plasma membrane]
Where:
  HGF:p-Y1234,Y1235,Y1349,Y1356-MET dimer = complex of 2 HGF dimer:p-Y1234,Y1235,Y1349,Y1356-MET
  HGF dimer:p-Y1234,Y1235,Y1349,Y1356-MET = complex of HGF dimer, p-Y1234,Y1235,Y1349,Y1356-MET
  HGF dimer = complex of HGF(32-494), HGF(495-728)
  p-Y1234,Y1235,Y1349,Y1356-MET: with O4'-phospho-L-tyrosine at 1234, O4'-phospho-L-tyrosine at 1235, O4'-phospho-L-tyrosine at 1349, O4'-phospho-L-tyrosine at 1356
  HGF:p-4Y-MET dimer:SHC1-2 = complex of SHC1-2, HGF:p-Y1234,Y1235,Y1349,Y1356-MET dimer
Evidence (PubMed): 7731718
Follows, from another pathway: MET dimers autophosphorylate
Next: step 2

Reaction 2: MET phosphorylates SHC1-2
HGF:p-4Y-MET dimer:SHC1-2 [plasma membrane] + ATP [cytosol] → ADP [cytosol] + HGF:p-4Y-MET dimer:p-Y317-SHC1-2 [plasma membrane]
Catalyst: HGF:p-4Y-MET dimer:SHC1-2 [plasma membrane], protein tyrosine kinase activity (active unit: HGF:p-Y1234,Y1235,Y1349,Y1356-MET dimer) (EC 2.7.10.2)
Where:
  HGF:p-4Y-MET dimer:p-Y317-SHC1-2 = complex of HGF:p-Y1234,Y1235,Y1349,Y1356-MET dimer, phospho-SHC1(1-473) {O4'-phospho-L-tyrosine at 317}
Evidence (PubMed): 7731718
Next: step 3

Reaction 3: SHC1-2 bound to MET recruits GRB2:SOS1
HGF:p-4Y-MET dimer:p-Y317-SHC1-2 [plasma membrane] + GRB2-1:SOS1 [cytosol] → HGF:p-4Y-MET dimer:p-Y317-SHC1-2:GRB2:SOS1 [plasma membrane]
Where:
  GRB2-1:SOS1 = complex of SOS1, GRB2-1
  HGF:p-4Y-MET dimer:p-Y317-SHC1-2:GRB2:SOS1 = complex of HGF:p-4Y-MET dimer:p-Y317-SHC1-2, GRB2-1:SOS1
Evidence (PubMed): 7731718
Next: step 4

Reaction 4: RAS guanyl nucleotide exchange by SOS1 bound to GRB2, SCH1-2 and MET
GTP [cytosol] + p21 RAS:GDP [plasma membrane] → GDP [cytosol] + p21 RAS:GTP [plasma membrane]
Catalyst: HGF:p-4Y-MET dimer:p-Y317-SHC1-2:GRB2:SOS1 [plasma membrane], guanyl-nucleotide exchange factor activity (active unit: SOS1)
Where:
  p21 RAS:GDP = complex of GDP, mature p21 RAS
  mature p21 RAS = any of S-Farn-Me-PalmS KRAS4A, S-Farn-Me PalmS NRAS, S-Farn-Me-2xPalmS HRAS
  S-Farn-Me-PalmS KRAS4A: with S-farnesyl-L-cysteine methyl ester at 186, S-palmitoyl-L-cysteine at 180
  S-Farn-Me PalmS NRAS: with S-farnesyl-L-cysteine methyl ester at 186, S-palmitoyl-L-cysteine at 181
  S-Farn-Me-2xPalmS HRAS: with S-farnesyl-L-cysteine methyl ester at 186, S-palmitoyl-L-cysteine at 181, S-palmitoyl-L-cysteine at 184
  p21 RAS:GTP = complex of GTP, mature p21 RAS
Evidence (PubMed): 7731718
Leads on, in another pathway, to: RAS GEFs promote RAS nucleotide exchange

Reaction 5: MET binds RANBP10
RANBP10 [cytosol] + HGF:p-Y1234,Y1235,Y1349,Y1356-MET dimer [plasma membrane] → HGF:p-4Y-MET dimer:RANBP10 [plasma membrane]
Where:
  HGF:p-4Y-MET dimer:RANBP10 = complex of RANBP10, HGF:p-Y1234,Y1235,Y1349,Y1356-MET dimer
Evidence (PubMed): 14684163
Follows, from another pathway: MET dimers autophosphorylate

Reaction 6: Activated MET binds RANBP9 and SOS1
SOS1 [cytosol] + HGF:p-Y1234,Y1235,Y1349,Y1356-MET dimer [plasma membrane] + RANBP9 [cytosol] → HGF:p-4Y-MET dimer:RANBP9:SOS1 [plasma membrane]
Inhibitors (-): HGF:p-4Y-MET dimer:RANBP10 [plasma membrane]
Where:
  HGF:p-4Y-MET dimer:RANBP9:SOS1 = complex of SOS1, HGF:p-Y1234,Y1235,Y1349,Y1356-MET dimer, RANBP9
Evidence (PubMed): 12147692, 14684163
Follows, from another pathway: MET dimers autophosphorylate
Next: step 7

Reaction 7: RAS guanyl nucleotide exchange by SOS1 associated with RANBP9 and MET
GTP [cytosol] + p21 RAS:GDP [plasma membrane] → GDP [cytosol] + p21 RAS:GTP [plasma membrane]
Catalyst: HGF:p-4Y-MET dimer:RANBP9:SOS1 [plasma membrane], guanyl-nucleotide exchange factor activity
Evidence (PubMed): 12147692
Leads on, in another pathway, to: RAS GEFs promote RAS nucleotide exchange

Reaction 8: MUC20 binds MET and inhibits GRB2 binding
MUC20 + HGF:p-Y1234,Y1235,Y1349,Y1356-MET dimer → HGF:p-4Y MET dimer:MUC20
Location: plasma membrane
Where:
  HGF:p-4Y MET dimer:MUC20 = complex of MUC20, HGF:p-Y1234,Y1235,Y1349,Y1356-MET dimer
Evidence (PubMed): 15314156
Follows, from another pathway: MET dimers autophosphorylate

Reaction 9: Activated MET recruits GRB2-1:SOS1
HGF:p-Y1234,Y1235,Y1349,Y1356-MET dimer [plasma membrane] + GRB2-1:SOS1 [cytosol] → HGF:p-4Y-MET dimer:GRB2-1:SOS1 [plasma membrane]
Inhibitors (-): HGF:p-4Y MET dimer:MUC20 [plasma membrane]
Where:
  HGF:p-4Y-MET dimer:GRB2-1:SOS1 = complex of HGF:p-Y1234,Y1235,Y1349,Y1356-MET dimer, GRB2-1:SOS1
Evidence (PubMed): 9038378, 7513258, 8703035, 7708691, 9070211
Follows, from another pathway: MET dimers autophosphorylate
Next: step 10

Reaction 10: RAS guanyl nucleotide exchange by MET-bound GRB2:SOS1
GTP [cytosol] + p21 RAS:GDP [plasma membrane] → GDP [cytosol] + p21 RAS:GTP [plasma membrane]
Catalyst: HGF:p-4Y-MET dimer:GRB2-1:SOS1 [plasma membrane], guanyl-nucleotide exchange factor activity (active unit: GRB2-1:SOS1)
Evidence (PubMed): 9038378, 9070211
Leads on, in another pathway, to: RAS GEFs promote RAS nucleotide exchange

Genes (11): GRB2, HGF, HRAS, KRAS, MET, MUC20, NRAS, RANBP10, RANBP9, SHC1, SOS1

Name of the pathway: MET activates RAS signaling
Reactome R-SSC-8851805

Parent pathway: Signaling by MET

Evidence (PubMed): 11894096, 8906793, 18779368, 7513258, 12147692, 9070211, 11420688, 10871282, 11741535, 9038378, 14684163, 8703035, 15314156, 24951116